Organism: Mus musculus (translated from human by orthology)

Regulation collected from pathway and interaction resources:
1. Ar (Androgen receptor) regulates transcription of [this gene product] [HTRIdb; PMID 20610535]

Target: Fam177a1
Identifier: Q8BR63
Protein name: Protein FAM177A